AGORA2 Desulfomicrobium orale DSM 12838: Tetrahydrobiopterin metabolism
Organism: Desulfomicrobium orale DSM 12838
3 reactions and 3 genes.

1. 6, 7-Dihydropteridine Reductase (DHPR), EC 1.5.1.34
   6,7-dihydrobiopterin + H+ + NADH => NAD+ + 5,6,7,8-tetrahydrobiopterin  (cytosol)
   Genes: AXF15_RS10510
   MetaNetX MNXR97436

2. GTP Cyclohydrolase I (GTPCI), EC 3.5.4.16
   GTP + H2O => 7,8-dihydroneopterin 3-triphosphate(4-) + Formate + H+  (cytosol)
   Genes: AXF15_RS01445 or AXF15_RS04685
   Rhea 17476; KEGG R00424; MetaNetX MNXR100453

3. NADPH:6, 7-Dihydropteridine Oxidoreductase Ec:1.5.1.34 (r0398)
   6,7-dihydrobiopterin + H+ + NADPH => NADP+ + 5,6,7,8-tetrahydrobiopterin  (cytosol)
   Genes: AXF15_RS10510
   MetaNetX MNXR105334